# Biosynthesis of ansamycins - Streptomyces rimosus
KEGG pathway srim01051
Organism: Streptomyces rimosus (Prokaryotes > Bacteria > Actinomycetota > Streptomyces)
The steps and any description are KEGG's general ones. This genome's genes are matched to them by orthology.
Class: Metabolism > Metabolism of terpenoids and polyketides

Reactions
Aminofructose 6-phosphate => Iminoerythrose 4-phosphate. Aminofructose 6-phosphate + D-Ribose 5-phosphate <=> Iminoerythrose 4-phosphate + Sedoheptulose 7-phosphate (R06590, EC 2.2.1.1). Catalysed by transketolase: CP984_05010, CP984_05525, CP984_05530, CP984_31355.

Other genes on the map
CP984_12655: 3-hydroxyacyl-CoA dehydrogenase family protein [K16024]
CP984_12650: acyl carrier protein [K16025]
CP984_12645: acyl-CoA dehydrogenase family protein [K16026; EC 1.2.99.11]
CP984_12635: HAD-IIIC family phosphatase [K16027]

Compounds on the reference map, across all species
UDP-glucose; Rifamycin B; Rifamycin; Ansamitocin P-3; AminoDAHP; 3-Amino-5-hydroxybenzoate; 5-Amino-5-deoxy-3-dehydroshikimate; AminoDHQ; Proansamycin X; Proansamitocin; UDP-3-ketoglucose; UDP-kanosamine; Kanosamine; Kanosamine 6-phosphate; Aminofructose 6-phosphate; Iminoerythrose 4-phosphate; Protorifamycin I; Rifamycin W; Rifamycin S; 34a-Deoxy-rifamycin W; Rifamycin W-hemiacetal; Rifamycin Z; Demethyl-desacetyl-rifamycin S; 27-O-Demethyl-25-O-desacetylrifamycin SV; 27-O-Demethylrifamycin SV; 19-Chloroproansamitocin; 20-O-Methyl-19-chloroproansamitocin; N-Demethyl-desepoxymaytansinol; N-Demethyl-desepoxyansamitocin P-3; N-Demethylansamitocin P-3; Ansamitocinoside P-3; 4''-O-Carbamoyl ansamitocinoside P-3

Related pathways
Amino sugar and nucleotide sugar metabolism
